Tetrahydrofolate interconversion in Tessaracoccus bendigoensis DSM 12906

Class: One-carbon metabolism. Proteins placed by automatic annotation (unreviewed entries).

Member: glycine hydroxymethyltransferase (EC 2.1.2.1). Genes: glyA (SAMN02745244_00096, A0A1M6A4G2)
  (6R)-5,10-methylene-5,6,7,8-tetrahydrofolate + glycine + H2O = (6S)-5,6,7,8-tetrahydrofolate + L-serine [RHEA:15481]
Member: methylenetetrahydrofolate reductase (NADH) (EC 1.5.1.54); methylenetetrahydrofolate reductase [NAD(P)H] (EC 1.5.1.20). Genes: SAMN02745244_00257 (A0A1M6AS27)
  (6S)-5-methyl-5,6,7,8-tetrahydrofolate + NAD(+) = (6R)-5,10-methylene-5,6,7,8-tetrahydrofolate + NADH + H(+) [RHEA:19821]
Member: methylenetetrahydrofolate dehydrogenase (NADP(+)) (EC 1.5.1.5); methenyltetrahydrofolate cyclohydrolase (EC 3.5.4.9). Genes: folD (SAMN02745244_02207, A0A1M6I921)
  (6R)-5,10-methylene-5,6,7,8-tetrahydrofolate + NADP(+) = (6R)-5,10-methenyltetrahydrofolate + NADPH [RHEA:22812]
  (6R)-5,10-methenyltetrahydrofolate + H2O = (6R)-10-formyltetrahydrofolate + H(+) [RHEA:23700]
